# Protein translocation > mitochondrion > inner mitochondrion membrane TIM translocation system > regulatory channel opening component Tim50

Organism: Spirodela polyrhiza
Source: MapMan bin assignment (MapMan store resource 545)

Genes assigned to this bin (1):
- spipo2g0079200

Identifier: 23.2.2.3
Parent bin: Protein translocation > mitochondrion > inner mitochondrion membrane TIM translocation system
